flavonoid biosynthesis in Paragemmobacter aquarius
Subsystem of Gemmobacter-aquarius (paromita98/RECONSTRUCTION-OF-GENOME-SCALE-METABOLIC-MODEL), a genome-scale metabolic model of Paragemmobacter aquarius. It holds 6 reactions.

1. 4-Coumarate:CoA ligase (AMP-forming) (rxn01182_c0), EC 6.2.1.12
   ATP + CoA + 4-Coumarate -> PPi + H+ + AMP + 4-Coumaroyl-CoA  (cytosol)

2. Caffeate:CoA ligase (AMP-forming) (rxn01427_c0), EC 6.2.1.12
   ATP + CoA + Caffeate -> PPi + H+ + AMP + Caffeoyl-CoA  (cytosol)

3. Ferulate:CoA ligase (AMP-forming) (rxn01571_c0), EC 6.2.1.34
   ATP + CoA + Ferulate -> PPi + H+ + AMP + Feruloyl-CoA  (cytosol)

4. Sinapate:CoA ligase (AMP-forming) (rxn01590_c0), EC 6.2.1.12
   ATP + CoA + Sinapate -> PPi + H+ + AMP + Sinapoyl-CoA  (cytosol)

5. trans-Cinnamate:CoA ligase (AMP-forming) (rxn01613_c0), EC 6.2.1.12
   ATP + CoA + (E)-Cinnamate -> PPi + H+ + AMP + Cinnamoyl-CoA  (cytosol)

6. 4-coumarate:CoA ligase (AMP-forming) (rxn04437_c0), EC 6.2.1.12
   ATP + CoA + 5-Hydroxyferulate -> PPi + AMP + 5-Hydroxyferuloyl-CoA  (cytosol)